Fructose and mannose metabolism in Streptococcus downei F0415
Subsystem of AGORA2 Streptococcus downei F0415, a genome-scale metabolic model of Streptococcus downei F0415, version 2.01. It holds 6 reactions and 7 genes.

- D-Fructose 1-phosphate <-> Dihydroxyacetone phosphate + D-Glyceraldehyde in the cytosol. D-Fructose 1-Phosphate D-Glyceraldehyde-3-Phosphate-Lyase (EC 4.1.2.13), encoded by Streptococcus_downei_F0415__.RAST.CDS.2205 or Streptococcus_downei_F0415__.RAST.CDS.315.
- ATP + D-Mannose -> ADP + H+ + D-Mannose 6-phosphate in the cytosol. Hexokinase (D-Mannose:ATP) (EC 2.7.1.1, 2.7.1.7), no gene assigned.
- D-Mannose 6-phosphate <-> D-Fructose 6-phosphate in the cytosol. Mannose-6-Phosphate Isomerase (EC 5.3.1.8), encoded by Streptococcus_downei_F0415__.RAST.CDS.130.
- D-Fructose 6-phosphate + phosphate -> Acetyl phosphate + D-Erythrose 4-phosphate + H2O in the cytosol. D-Fructose-6-phosphate D-erythrose-4-phosphate-lyase (EC 4.1.2.22), encoded by Streptococcus_downei_F0415__.RAST.CDS.2083 or Streptococcus_downei_F0415__.RAST.CDS.2082.
- D-Mannitol 1-phosphate + NAD+ <-> D-Fructose 6-phosphate + H+ + NADH in the cytosol. mannitol-1-phosphate 5-dehydrogenase (EC 1.1.1.17), encoded by Streptococcus_downei_F0415__.RAST.CDS.1740.
- ATP + D-Fructose -> ADP + D-Fructose 6-phosphate + H+ in the cytosol. Hexokinase (D-Fructose:ATP) (EC 2.7.1.1, 2.7.1.4), encoded by Streptococcus_downei_F0415__.RAST.CDS.129.

Genes: Streptococcus_downei_F0415__.RAST.CDS.2083, Streptococcus_downei_F0415__.RAST.CDS.2082, Streptococcus_downei_F0415__.RAST.CDS.2205, Streptococcus_downei_F0415__.RAST.CDS.315, Streptococcus_downei_F0415__.RAST.CDS.129, Streptococcus_downei_F0415__.RAST.CDS.1740, Streptococcus_downei_F0415__.RAST.CDS.130